Organism: Ruoffia halotolerans. Proteins placed by automatic annotation (unreviewed entries).

Sub-pathway: phenylpyruvate from prephenate
Step 1 of 1: prephenate dehydratase (EC 4.2.1.51). Genes: HW423_09735 (A0A839A7U8)
  prephenate + H(+) = 3-phenylpyruvate + CO2 + H2O [RHEA:21648]

Pathway: L-phenylalanine biosynthesis (amino-acid biosynthesis) in Ruoffia halotolerans.
